Isopentenyl diphosphate biosynthesis via DXP pathway in Celeribacter marinus

Class: Isoprenoid biosynthesis. Proteins placed by automatic annotation (unreviewed entries).

Sub-pathway: isopentenyl diphosphate from 1-deoxy-D-xylulose 5-phosphate
Step 1 of 6: 1-deoxy-D-xylulose-5-phosphate reductoisomerase (EC 1.1.1.267). Genes: dxr (IMCC12053_511, A0A0P0A7T6)
  2-C-methyl-D-erythritol 4-phosphate + NADP(+) = 1-deoxy-D-xylulose 5-phosphate + NADPH + H(+) [RHEA:13717]
Step 3 of 6: 4-(cytidine 5'-diphospho)-2-C-methyl-D-erythritol kinase (EC 2.7.1.148). Genes: ispE (IMCC12053_1322, A0A0N9ZHN9)
  4-CDP-2-C-methyl-D-erythritol + ATP = 4-CDP-2-C-methyl-D-erythritol 2-phosphate + ADP + H(+) [RHEA:18437]
Step 4 of 6: 2-C-methyl-D-erythritol 2,4-cyclodiphosphate synthase (EC 4.6.1.12); 2-C-methyl-D-erythritol 4-phosphate cytidylyltransferase (EC 2.7.7.60). Genes: ispDF (IMCC12053_597, A0A0N9ZCU7)
  4-CDP-2-C-methyl-D-erythritol 2-phosphate = 2-C-methyl-D-erythritol 2,4-cyclic diphosphate + CMP [RHEA:23864]
  2-C-methyl-D-erythritol 4-phosphate + CTP + H(+) = 4-CDP-2-C-methyl-D-erythritol + diphosphate [RHEA:13429]
Step 5 of 6: (E)-4-hydroxy-3-methylbut-2-enyl-diphosphate synthase (flavodoxin) (EC 1.17.7.3). Genes: ispG (IMCC12053_217, A0A0P0A766)
  (2E)-4-hydroxy-3-methylbut-2-enyl diphosphate + oxidized [flavodoxin] + H2O + 2 H(+) = 2-C-methyl-D-erythritol 2,4-cyclic diphosphate + reduced [flavodoxin] [RHEA:43604]
Step 6 of 6: 4-hydroxy-3-methylbut-2-enyl diphosphate reductase (EC 1.17.7.4). Genes: ispH (IMCC12053_1531, A0A0P0AA33)
  isopentenyl diphosphate + 2 oxidized [2Fe-2S]-[ferredoxin] + H2O = (2E)-4-hydroxy-3-methylbut-2-enyl diphosphate + 2 reduced [2Fe-2S]-[ferredoxin] + 2 H(+) [RHEA:24488]
  dimethylallyl diphosphate + 2 oxidized [2Fe-2S]-[ferredoxin] + H2O = (2E)-4-hydroxy-3-methylbut-2-enyl diphosphate + 2 reduced [2Fe-2S]-[ferredoxin] + 2 H(+) [RHEA:24825]
